Carbon fixation pathways in prokaryotes in Arabidopsis thaliana
Subsystem of Path2Models BMID000000140799, a genome-scale metabolic model of Arabidopsis thaliana. It holds 23 reactions and 99 genes.
The model assigns no subsystems; reactions are grouped by the KEGG pathway of their KEGG reaction, so a group may be only a fragment of its pathway. Arrows are two-way because the pipeline did not curate directions.

1. Succinate:CoA ligase (ADP-forming), EC 6.2.1.4, 6.2.1.5
   ADP + phosphate + succinyl-CoA(5-) <-> CoA + succinate(2-) + ATP  (intracellular)
   Genes: AT2G20420 or AT5G08300 or AT5G23250

2. Succinate:(acceptor) oxidoreductase, EC 1.3.5.1, 1.3.99.1
   H(+) + succinate(2-) + FAD <-> H(+) + FADH2 + fumarate(2-)  (intracellular)
   Genes: SDH1-2 [AT2G18450] or SDH2-1 [AT3G27380] or SDH2-2 [AT5G40650] or SDH2-3 [AT5G65165] or SDH1-1 [AT5G66760]

3. (S)-malate hydro-lyase (fumarate-forming), EC 4.2.1.2
   H2O + fumarate(2-) <-> (S)-malate  (intracellular)
   Genes: FUM1 [AT2G47510] or FUM2 [AT5G50950]

4. (S)-malate:NAD+ oxidoreductase, EC 1.1.1.299, 1.1.1.37, 1.1.1.38
   H(+) + NADH(2-) + oxaloacetate <-> NAD(+) + (S)-malate  (intracellular)
   Genes: c-NAD-MDH1 [AT1G04410] or mMDH1 [AT1G53240] or PMDH1 [AT2G22780] or mMDH2 [AT3G15020] or MDH [AT3G47520] or PMDH2 [AT5G09660] or c-NAD-MDH2 [AT5G43330] or c-NAD-MDH3 [AT5G56720]

5. (S)-3-Hydroxybutanoyl-CoA:NAD+ oxidoreductase, EC 1.1.1.157, 1.1.1.211, 1.1.1.35
   H(+) + NADH(2-) + acetoacetyl-CoA(4-) <-> (S)-3-hydroxybutanoyl-CoA(4-) + NAD(+)  (intracellular)
   Genes: MFP2 [AT3G06860] or AIM1 [AT4G29010] or AT3G15290

6. (S)-3-Hydroxybutanoyl-CoA hydro-lyase, EC 4.2.1.-, 4.2.1.116, 4.2.1.17, 4.2.1.55
   H2O + crotonoyl-CoA(4-) <-> (S)-3-hydroxybutanoyl-CoA(4-)  (intracellular)
   Genes: MFP2 [AT3G06860] or AIM1 [AT4G29010]

7. 5-methyltetrahydrofolate:NAD+ oxidoreductase, EC 1.5.1.20
   H(+) + NADH(2-) + (6R)-5,10-methylenetetrahydrofolate <-> 5-methyltetrahydrofolate(2-) + NAD(+)  (intracellular)
   Genes: MTHFR2 [AT2G44160] or MTHFR1 [AT3G59970]

8. isocitrate hydro-lyase (cis-aconitate-forming), EC 4.2.1.3
   H2O + cis-aconitate(3-) <-> isocitrate(3-)  (intracellular)
   Genes: ACO3 [AT2G05710] or ACO2 [AT4G26970] or ACO1 [AT4G35830]

9. Isocitrate:NADP+ oxidoreductase (decarboxylating), EC 1.1.1.42
   CO(2) + 2-oxoglutarate + NADPH <-> NADP(+) + isocitrate(3-)  (intracellular)
   Genes: ICDH [AT1G54340] or cICDH [AT1G65930] or AT5G14590 or IDH-IV [AT1G32480] or IDH2 [AT2G17130] or IDH-VI [AT3G09810] or IDH1 [AT4G35260] or IDH-III [AT4G35650] or IDH-V [AT5G03290]

10. 3-oxopropanoate:NADP+ oxidoreductase (CoA-malonylating), EC 1.2.1.-, 1.2.1.18, 1.2.1.75
   H(+) + malonyl-CoA(5-) + NADPH <-> CoA + 3-oxopropanoate + NADP(+)  (intracellular)
   Genes: ALDH6B2 [AT2G14170]

11. propanoyl-CoA:NADP+ 2-oxidoreductase, EC 1.3.1.-, 1.3.1.84
   H(+) + NADPH + acryloyl-CoA(4-) <-> NADP(+) + propionyl-CoA(4-)  (intracellular)
   Genes: AT1G75280 or PRR2 [AT4G13660]

12. citrate hydro-lyase (cis-aconitate-forming), EC 4.2.1.3, 4.2.1.4
   H2O + cis-aconitate(3-) <-> citrate  (intracellular)
   Genes: ACO3 [AT2G05710] or ACO2 [AT4G26970] or ACO1 [AT4G35830]

13. acetyl-CoA:oxaloacetate C-acetyltransferase [(pro-S)-carboxymethyl-forming, ADP-phosphorylating], EC 2.3.3.8, 4.1.3.6
   CoA + citrate + ATP <-> acetyl-CoA(4-) + oxaloacetate + ADP + phosphate  (intracellular)
   Genes: ACLA-3 [AT1G09430] or ACLA-1 [AT1G10670] or ACLA-2 [AT1G60810] or ACLB-1 [AT3G06650] or ACLB-2 [AT5G49460] or CSY3 [AT2G42790] or ATCS [AT2G44350] or CSY1 [AT3G58740] or CSY2 [AT3G58750] or CSY5 [AT3G60100]

14. Acetate:CoA ligase (AMP-forming), EC 6.2.1.1
   diphosphate(3-) + AMP + acetyl-CoA(4-) <-> CoA + acetate + ATP  (intracellular)
   Genes: ACS [AT5G36880]

15. Acetyl-CoA:acetyl-CoA C-acetyltransferase, EC 2.3.1.16, 2.3.1.9
   CoA + acetoacetyl-CoA(4-) <-> 2 acetyl-CoA(4-)  (intracellular)
   Genes: AACT1 [AT5G47720] or ACAT2 [AT5G48230]

16. Acetyl-CoA:carbon-dioxide ligase (ADP-forming), EC 6.4.1.2
   H(+) + malonyl-CoA(5-) + ADP + phosphate <-> acetyl-CoA(4-) + ATP + bicarbonate  (intracellular)
   Genes: ACC1 [AT1G36160] or CAC3 [AT2G38040] or BCCP2 [AT5G15530] or CAC1 [AT5G16390] or CAC2 [AT5G35360] or accD [ArthCp031]

17. pyruvate:ferredoxin 2-oxidoreductase (CoA-acetylating), EC 1.2.7.-, 1.2.7.1
   H(+) + CO(2) + reduced ferredoxin + acetyl-CoA(4-) <-> CoA + oxidized ferredoxin + pyruvate  (intracellular)
   Genes: PDH-E1 ALPHA [AT1G01090] or IAR4 [AT1G24180] or PDH-E1 BETA [AT1G30120] or EMB3003 [AT1G34430] or mtLPD1 [AT1G48030] or AT1G54220 or E1 ALPHA [AT1G59900] or AT2G34590 or AT3G13930 or LPD1 [AT3G16950] or mtLPD2 [AT3G17240] or LTA3 [AT3G52200] or AT4G16155 or MAB1 [AT5G50850]

18. 2-oxoglutarate:ferredoxin oxidoreductase (decarboxylating), EC 1.2.7.3
   2 H(+) + CO(2) + 2 reduced ferredoxin + succinyl-CoA(5-) <-> CoA + 2 oxidized ferredoxin + 2-oxoglutarate  (intracellular)
   Genes: mtLPD1 [AT1G48030] or LPD1 [AT3G16950] or mtLPD2 [AT3G17240] or AT3G55410 or AT4G16155 or AT4G26910 or AT5G55070 or AT5G65750

19. ATP:pyruvate,phosphate phosphotransferase, EC 2.7.9.1
   pyruvate + ATP + phosphate <-> H(+) + diphosphate(3-) + AMP + phosphoenolpyruvate  (intracellular)
   Genes: PPDK [AT4G15530]

20. phosphate:oxaloacetate carboxy-lyase (adding phosphate;phosphoenolpyruvate-forming), EC 4.1.1.31
   H(+) + oxaloacetate + phosphate <-> CO(2) + H2O + phosphoenolpyruvate  (intracellular)
   Genes: PPC1 [AT1G53310] or PPC4 [AT1G68750] or PPC2 [AT2G42600] or PPC3 [AT3G14940] or PCK1 [AT4G37870] or PCK2 [AT5G65690]

21. ATP:pyruvate,water phosphotransferase, EC 2.7.9.2
   H2O + pyruvate + ATP <-> 2 H(+) + AMP + phosphoenolpyruvate + phosphate  (intracellular)
   Genes: PKp3 [AT1G32440] or AT2G36580 or AT3G04050 or PKP-ALPHA [AT3G22960] or AT3G25960 or AT3G49160 or AT3G52990 or AT3G55650 or AT3G55810 or AT4G26390 or AT5G08570 or PKP-BETA1 [AT5G52920] or AT5G56350 or AT5G63680

22. Formate:tetrahydrofolate ligase (ADP-forming), EC 3.5.4.9, 6.3.4.3
   ATP + formate + (6S)-5,6,7,8-tetrahydrofolate <-> 10-formyltetrahydrofolate(2-) + ADP + phosphate  (intracellular)
   Genes: THFS [AT1G50480] or AT1G31220 or AT2G35040

23. 3-Hydroxypropionyl-CoA hydro-lyase, EC 4.2.1.116, 4.2.1.17
   H2O + acryloyl-CoA(4-) <-> 3-hydroxypropanoyl-CoA(4-)  (intracellular)
   Genes: MFP2 [AT3G06860] or AIM1 [AT4G29010]

Genes: ACS, AT2G20420, AT5G08300, AT5G23250, ACLA-3, ACLA-1, ACLA-2, ACLB-1, ACLB-2, CSY3, ATCS, CSY1, CSY2, CSY5, FUM1, FUM2, ACO3, ACO2, ACO1, c-NAD-MDH1, mMDH1, PMDH1, mMDH2, MDH, PMDH2, c-NAD-MDH2, c-NAD-MDH3, MFP2, AIM1, AT3G15290, AACT1, ACAT2, ICDH, cICDH, AT5G14590, IDH-IV, IDH2, IDH-VI, IDH1, IDH-III, IDH-V, PPC1, PPC4, PPC2, PPC3, PCK1, PCK2, PPDK, ACC1, CAC3, BCCP2, CAC1, CAC2, accD, ALDH6B2, AT1G75280, PRR2, MTHFR2, MTHFR1, THFS, AT1G31220, AT2G35040, PDH-E1 ALPHA, IAR4, PDH-E1 BETA, EMB3003, mtLPD1, AT1G54220, E1 ALPHA, AT2G34590, AT3G13930, LPD1, mtLPD2, LTA3, AT4G16155, MAB1, PKp3, AT2G36580, AT3G04050, PKP-ALPHA, AT3G25960, AT3G49160, AT3G52990, AT3G55650, AT3G55810, AT4G26390, AT5G08570, PKP-BETA1, AT5G56350, AT5G63680, AT3G55410, AT4G26910, AT5G55070, AT5G65750, SDH1-2, SDH2-1, SDH2-2, SDH2-3, SDH1-1